One subsystem of AGORA2 Virgibacillus massiliensis MGYG HGUT 01470, a genome-scale metabolic model of Virgibacillus massiliensis MGYG HGUT 01470, version 2.01: 7 reactions and 21 genes.

1. (R)-3-Hydroxybutanoate:NAD+ oxidoreductase, EC 1.1.1.30
   (R)-3-hydroxybutyrate + NAD+ <-> Acetoacetate + H+ + NADH  (cytosol)
   Genes: Virgibacillus_massiliensis_MGYG_HGUT_01470__.RAST.CDS.1381 or Virgibacillus_massiliensis_MGYG_HGUT_01470__.RAST.CDS.883
   MetaNetX MNXR943

2. Butyrate kinase, reversible, EC 2.7.2.7
   ATP + Butyrate <-> ADP + Butanoyl phosphate  (cytosol)
   Genes: Virgibacillus_massiliensis_MGYG_HGUT_01470__.RAST.CDS.2021
   MetaNetX MNXR6040

3. Hydroxymethylglutaryl-CoA lyase, EC 4.1.3.4
   Hydroxymethylglutaryl-CoA -> Acetoacetate + Acetyl-CoA  (cytosol)
   Genes: Virgibacillus_massiliensis_MGYG_HGUT_01470__.RAST.CDS.1071 or Virgibacillus_massiliensis_MGYG_HGUT_01470__.RAST.CDS.1038
   MetaNetX MNXR2984

4. malate decarboxylating oxidoreductase (decarboxylating), EC 1.1.1.83
   D-Malate + NAD+ -> CO2 + NADH + Pyruvate  (cytosol)
   Genes: Virgibacillus_massiliensis_MGYG_HGUT_01470__.RAST.CDS.2681 and Virgibacillus_massiliensis_MGYG_HGUT_01470__.RAST.CDS.2681
   MetaNetX MNXR3382

5. acetoacetyl-CoA reductase reversible
   Acetoacetyl-CoA + H+ + NADPH -> (S)-3-hydroxybutanoyl-CoA(4-) + NADP+  (cytosol)
   Genes: Virgibacillus_massiliensis_MGYG_HGUT_01470__.RAST.CDS.544 or Virgibacillus_massiliensis_MGYG_HGUT_01470__.RAST.CDS.757

6. acyl-CoA dehydrogenase (butanoyl-CoA), EC 1.3.8.1
   crotonoyl-CoA(4-) + H+ + NADH <-> Butanoyl-CoA + NAD+  (cytosol)
   Genes: Virgibacillus_massiliensis_MGYG_HGUT_01470__.RAST.CDS.1156 or Virgibacillus_massiliensis_MGYG_HGUT_01470__.RAST.CDS.1444 or Virgibacillus_massiliensis_MGYG_HGUT_01470__.RAST.CDS.759 or Virgibacillus_massiliensis_MGYG_HGUT_01470__.RAST.CDS.2792 or Virgibacillus_massiliensis_MGYG_HGUT_01470__.RAST.CDS.2793 or Virgibacillus_massiliensis_MGYG_HGUT_01470__.RAST.CDS.4447 or Virgibacillus_massiliensis_MGYG_HGUT_01470__.RAST.CDS.1026 or Virgibacillus_massiliensis_MGYG_HGUT_01470__.RAST.CDS.873 or Virgibacillus_massiliensis_MGYG_HGUT_01470__.RAST.CDS.546 or Virgibacillus_massiliensis_MGYG_HGUT_01470__.RAST.CDS.1022 or Virgibacillus_massiliensis_MGYG_HGUT_01470__.RAST.CDS.4428 or Virgibacillus_massiliensis_MGYG_HGUT_01470__.RAST.CDS.545
   MetaNetX MNXR410

7. acyl-CoA dehydrogenase (butanoyl-CoA)
   Butanoyl-CoA + FAD -> crotonoyl-CoA(4-) + FADH2  (cytosol)
   Genes: Virgibacillus_massiliensis_MGYG_HGUT_01470__.RAST.CDS.2197

Subsystem: Butanoate metabolism